Organism: Neptunicella marina. Proteins placed by automatic annotation (unreviewed entries).

Sub-pathway: phosphatidylethanolamine from CDP-diacylglycerol
Step 2 of 2: phosphatidylserine decarboxylase (EC 4.1.1.65). Genes: psd (H8B19_14200, A0A8J6IT93)
  a 1,2-diacyl-sn-glycero-3-phospho-L-serine + H(+) = a 1,2-diacyl-sn-glycero-3-phosphoethanolamine + CO2 [RHEA:20828]

Pathway: phosphatidylethanolamine biosynthesis (phospholipid metabolism) in Neptunicella marina.
